One subsystem of EMBL GEMs Pontibacillus yanchengensis Y32, a genome-scale metabolic model of Pontibacillus yanchengensis Y32: 9 reactions and 1 gene.
The model file names no subsystems; reactions are grouped by the subsystem or pathway that their identifiers have in BiGG, VMH, KEGG or MetaCyc, so a group may be only a fragment of its pathway.

- 3 H+ + (S)-Methylmalonyl-CoA + 2 Nicotinamide adenine dinucleotide phosphate - reduced + Arachidic acid → CO2 + Coenzyme A + H2O + 2 Nicotinamide adenine dinucleotide phosphate + Methyl behenic acid in the cytosol. FASm220, encoded by WP_036820916.1.
- 3 H+ + (S)-Methylmalonyl-CoA + 2 Nicotinamide adenine dinucleotide phosphate - reduced + Methyl behenic acid → CO2 + Coenzyme A + H2O + 2 Nicotinamide adenine dinucleotide phosphate + Dimethyl lignoceric acid in the cytosol. FASm240, encoded by WP_036820916.1.
- 3 H+ + (S)-Methylmalonyl-CoA + 2 Nicotinamide adenine dinucleotide phosphate - reduced + Dimethyl lignoceric acid → CO2 + Coenzyme A + H2O + 2 Nicotinamide adenine dinucleotide phosphate + Tri-methyl hexacosanoate in the cytosol. FASm260, encoded by WP_036820916.1.
- 3 H+ + (S)-Methylmalonyl-CoA + 2 Nicotinamide adenine dinucleotide phosphate - reduced + Tri-methyl hexacosanoate → CO2 + Coenzyme A + H2O + 2 Nicotinamide adenine dinucleotide phosphate + Tetra-methyl octacosanoate in the cytosol. FASm280, encoded by WP_036820916.1.
- 2 H+ + 2 Tetra-methyl octacosanoate + Phthiocerol A → 2 H2O + Phthiocerol dimycocerosate A (Mtb) in the cytosol. PDIMAS, no gene assigned.
- 14 H+ + 2 Malonyl-CoA + 2 (S)-Methylmalonyl-CoA + 10 Nicotinamide adenine dinucleotide phosphate - reduced + Eicosanoyl-ACP (n-C20:0) → 2 CO2 + 4 Coenzyme A + 5 H2O + 10 Nicotinamide adenine dinucleotide phosphate + Phthiocerol precursor bound ACP in the cytosol. PREPTHS, no gene assigned.
- H2O + Phthiocerol precursor bound ACP → Acyl carrier protein + H+ + Phthiocerol precursor in the cytosol. PREPHACPH, no gene assigned.
- H+ + Phthiocerol precursor → CO2 + Phthiodolone in the cytosol. PHTHDLS, no gene assigned.
- S-Adenosyl-L-methionine + Nicotinamide adenine dinucleotide phosphate - reduced + Phthiodolone → S-Adenosyl-L-homocysteine + Nicotinamide adenine dinucleotide phosphate + Phthiocerol A in the cytosol. PHTHS, no gene assigned.

Subsystem: Membrane Metabolism